LPS core biosynthesis in Solilutibacter tolerans

Class: Bacterial outer membrane biogenesis. Proteins placed by automatic annotation (unreviewed entries).

Member: lipid IVA 3-deoxy-D-manno-octulosonic acid transferase (EC 2.4.99.12). Genes: SAMN05421546_1695 (A0A1N6ULR3)
  lipid IVA (E. coli) + CMP-3-deoxy-beta-D-manno-octulosonate = alpha-Kdo-(2->6)-lipid IVA (E. coli) + CMP + H(+) [RHEA:28066]
Member: 3-deoxy-D-manno-octulosonic acid kinase (EC 2.7.1.166). Genes: kdkA (SAMN05421546_1767, A0A1N6VFL9)
  an alpha-Kdo-(2->6)-lipid IVA + ATP = a 4-O-phospho-alpha-Kdo-(2->6)-lipid IVA + ADP + H(+) [RHEA:74271]
